Organism: Oryza sativa Japonica Group
Source: MapMan bin assignment (MapMan store resource 541)

Genes assigned to this bin (2):
- LOC4332391 (hsp70 nucleotide exchange factor FES1)
- LOC4334611 (hsp70 nucleotide exchange factor fes1)

MapMan bin: Protein homeostasis > protein quality control > cytosolic  Hsp70 chaperone system > nucleotide exchange factor (FES1)
Identifier: 19.1.5.3
Parent bin: Protein homeostasis > protein quality control > cytosolic  Hsp70 chaperone system
